Pathway: Novobiocin biosynthesis - Secundilactobacillus malefermentans
KEGG pathway lmae00401
Organism: Secundilactobacillus malefermentans (Prokaryotes > Bacteria > Bacilli > Secundilactobacillus)
Derived from the reference map by orthology, which does not show that the pathway is active here.
Only part of this genome's gene assignments is listed here.
Class: Metabolism > Biosynthesis of other secondary metabolites

Reactions:
- Prephenate => 3-(4-Hydroxyphenyl)pyruvate. Prephenate + NAD+ <=> 3-(4-Hydroxyphenyl)pyruvate + CO2 + NADH + H+ (R01728, EC 1.3.1.12). Catalysed by prephenate dehydrogenase: FGL90_05165.
